Phospholipid metabolism in Lepisosteus oculatus

Class: Lipid metabolism. Proteins placed by automatic annotation (unreviewed entries).

Member: phosphatidate phosphatase (EC 3.1.3.4); diacylglycerol diphosphate phosphatase (EC 3.6.1.75); 2-lysophosphatidate phosphatase (EC 3.1.3.106). Genes: ENSLOCG00000010196.1 (W5MVS6)
  a 1,2-diacyl-sn-glycero-3-phosphate + H2O = a 1,2-diacyl-sn-glycerol + phosphate [RHEA:27429]
  N-(octanoyl)-sphing-4-enine-1-phosphate + H2O = N-octanoylsphing-4-enine + phosphate [RHEA:62040]
  a monoacyl-sn-glycero-3-phosphate + H2O = a monoacylglycerol + phosphate [RHEA:46736]
  sphing-4-enine 1-phosphate + H2O = sphing-4-enine + phosphate [RHEA:27518]
  1,2-dihexadecanoyl-sn-glycero-3-phosphate + H2O = 1,2-dihexadecanoyl-sn-glycerol + phosphate [RHEA:43236]
  (9Z)-octadecenoyl-sn-glycero-3-phosphate + H2O = (9Z-octadecenoyl)-glycerol + phosphate [RHEA:50884]
  an N-acylsphing-4-enine 1-phosphate + H2O = an N-acylsphing-4-enine + phosphate [RHEA:33743]
  1,2-di-(9Z-octadecenoyl)-sn-glycero-3-phosphate + H2O = 1,2-di-(9Z-octadecenoyl)-sn-glycerol + phosphate [RHEA:43244]
  N-(9Z-octadecenoyl)-ethanolamine phosphate + H2O = N-(9Z-octadecenoyl) ethanolamine + phosphate [RHEA:62160]
  a 1,2-diacyl-sn-glycerol 3-diphosphate + H2O = a 1,2-diacyl-sn-glycero-3-phosphate + phosphate + H(+) [RHEA:27449]
  1-(9Z-octadecenoyl)-sn-glycero-3-phosphate + H2O = 1-(9Z-octadecenoyl)-sn-glycerol + phosphate [RHEA:39835]
  1-hexadecanoyl-2-(9Z-octadecenoyl)-sn-glycero-3-phosphate + H2O = 1-hexadecanoyl-2-(9Z-octadecenoyl)-sn-glycerol + phosphate [RHEA:41255]
  a 1-acyl-sn-glycero-3-phosphate + H2O = a 1-acyl-sn-glycerol + phosphate [RHEA:33155]
Member: phosphatidate phosphatase (EC 3.1.3.4); diacylglycerol diphosphate phosphatase (EC 3.6.1.75); 2-lysophosphatidate phosphatase (EC 3.1.3.106). Genes: ENSLOCG00000010196.1 (W5MVT6)
  a 1,2-diacyl-sn-glycero-3-phosphate + H2O = a 1,2-diacyl-sn-glycerol + phosphate [RHEA:27429]
  N-(9Z-octadecenoyl)-ethanolamine phosphate + H2O = N-(9Z-octadecenoyl) ethanolamine + phosphate [RHEA:62160]
  an N-acylsphing-4-enine 1-phosphate + H2O = an N-acylsphing-4-enine + phosphate [RHEA:33743]
  1,2-di-(9Z-octadecenoyl)-sn-glycero-3-phosphate + H2O = 1,2-di-(9Z-octadecenoyl)-sn-glycerol + phosphate [RHEA:43244]
  a monoacyl-sn-glycero-3-phosphate + H2O = a monoacylglycerol + phosphate [RHEA:46736]
  1,2-dihexadecanoyl-sn-glycero-3-phosphate + H2O = 1,2-dihexadecanoyl-sn-glycerol + phosphate [RHEA:43236]
  N-(octanoyl)-sphing-4-enine-1-phosphate + H2O = N-octanoylsphing-4-enine + phosphate [RHEA:62040]
  (9Z)-octadecenoyl-sn-glycero-3-phosphate + H2O = (9Z-octadecenoyl)-glycerol + phosphate [RHEA:50884]
  sphing-4-enine 1-phosphate + H2O = sphing-4-enine + phosphate [RHEA:27518]
  1-(9Z-octadecenoyl)-sn-glycero-3-phosphate + H2O = 1-(9Z-octadecenoyl)-sn-glycerol + phosphate [RHEA:39835]
  a 1,2-diacyl-sn-glycerol 3-diphosphate + H2O = a 1,2-diacyl-sn-glycero-3-phosphate + phosphate + H(+) [RHEA:27449]
  a 1-acyl-sn-glycero-3-phosphate + H2O = a 1-acyl-sn-glycerol + phosphate [RHEA:33155]
  1-hexadecanoyl-2-(9Z-octadecenoyl)-sn-glycero-3-phosphate + H2O = 1-hexadecanoyl-2-(9Z-octadecenoyl)-sn-glycerol + phosphate [RHEA:41255]
Other members. Genes: ENSLOCG00000007060.1 (W5MJI9), ENSLOCG00000008720.1 (W5MQF3), LPCAT1 (W5MR02)
